Mitochondrial translation termination

Organism: Gallus gallus
Source: Reactome R-GGA-5419276; GO: mitochondrial translational termination (GO:0070126)

Inferred computationally, by protein orthology, from the curated human pathway; names of forms and residue numbers follow that pathway's proteins.

Part of: Mitochondrial translation

References, PMID: 21873426, 21118119, 17803939, 22172991

Steps, following the curated links (steps without a link are placed after those that make their inputs):

1. MTRF1L (MTRF1a) or ICT1 binds stop codon in 55S ribosome:mRNA:peptidyl-tRNA
Inputs: 55S ribosome:mRNA (UAA,UAG stop codon):peptidyl-tRNA at P-site [mitochondrial inner membrane] + MTRF1L, ICT1 [mitochondrial matrix] + GTP [mitochondrial matrix]
Outputs: 55S ribosome:mRNA (UAA,UAG stop codon):peptidyl-tRNA:MTRF1L:GTP [mitochondrial inner membrane]
Where:
  55S ribosome:mRNA (UAA,UAG stop codon):peptidyl-tRNA at P-site = complex of peptidyl-tRNA with elongated peptide, Ghost homologue of Polyadenylated mitochondrial mRNA (UAA,UAG stop codon), 55S ribosome
  55S ribosome = complex of 39S ribosomal subunit, 28S ribosomal subunit
  39S ribosomal subunit = complex of Ghost homologue of MRPL11, MRPL13, MRPL10, MRPL1, Ghost homologue of Mitochondrial 16S rRNA, MRPL3, MRPL54, MRPL48, MRPL46, MRPL40, MRPL57, MRPL44, MRPL49, MRPL51, Ghost homologue of MRPL34, MRPL55, MRPL35, MRPL15, MRPL24, MRPL42, MRPL19, MRPL22, MRPL47, Ghost homologue of MRPL33, MRPL14, MRPL16, 2 OXA1L, MRPL50, MRPL32(1-188), MRPL20, MRPL17, Ghost homologue of MRPL18, A0A8V0XMD7, Ghost homologue of MRPL4, MRPL58, Ghost homologue of MRPL36, MRPL27, MRPL12, MRPL21, MRPL38, MRPL39, MRPL28, MRPL37, MRPL2, MRPL53, GADD45GIP1, MRPL23, MRPL30, MRPL41, LOC121107538, Ghost homologue of MT-TV, MRPL45, MRPL43
  28S ribosomal subunit = complex of MRPS22, MRPS27, MRPS34, CHCHD1, DAP3, MRPS16, TPD52(72-187), MRPS23, MRPS33, MRPS35, MRPS17, MRPS14, MRPS2, MRPS21, MRPS7, MRPS26, MRPS24, MRPS31, MRPS12, MRPS6, MRPS18A,B,C, MRPS15, MRPS30, MRPS5, PTCD3, MRPS10, MRPS36, Ghost homologue of Mitochondrial 12S rRNA, MRPS25, MRPS9, MRPS11, Ghost homologue of AURKAIP1, ERAL1
  MRPS18A,B,C = any of MRPS18A, MRPS18C
  MTRF1L, ICT1 = any of MTRF1L, MRPL58
  55S ribosome:mRNA (UAA,UAG stop codon):peptidyl-tRNA:MTRF1L:GTP = complex of peptidyl-tRNA with elongated peptide, MTRF1L, ICT1, GTP, Ghost homologue of Polyadenylated mitochondrial mRNA (UAA,UAG stop codon), 55S ribosome
References, PMID: 25233460, 18429816, 17803939
Followed by: step 2

2. 55S ribosome:MTRF1L hydrolyzes peptidyl-tRNA bond and GTP is hydrolyzed
Inputs: 55S ribosome:mRNA (UAA,UAG stop codon):peptidyl-tRNA:MTRF1L:GTP [mitochondrial inner membrane]
Outputs: MTRF1L, ICT1 [mitochondrial matrix] + Mitochondrial genome-encoded proteins terminated by UAA,UAG codons [mitochondrial inner membrane] + Pi [mitochondrial matrix] + GDP [mitochondrial matrix] + 55S ribosome:mRNA (UAA,UAG stop codon):tRNA [mitochondrial inner membrane]
Where:
  Mitochondrial genome-encoded proteins terminated by UAA,UAG codons = any of MT-ATP6, MT-CO3, MT-CYB (CYTB), MT-ND1, ND2, MT-ND3, MT-ND4, MT-ND4L, ND5, nascent MT-CO2
  55S ribosome:mRNA (UAA,UAG stop codon):tRNA = complex of Ghost homologue of tRNA, Ghost homologue of Polyadenylated mitochondrial mRNA (UAA,UAG stop codon), 55S ribosome
References, PMID: 25233460, 20186120, 18429816, 17803939, 22172991
Followed by: step 5

3. MTRF1 and GTP bind 55S ribosome:MT-CO1,MT-ND6 mRNA:peptidyl-tRNA at P-site:tRNA at E-site
Inputs: GTP [mitochondrial matrix] + MTRF1 [mitochondrial matrix] + 55S ribosome:MT-CO1,MT-ND6 mRNA:peptidyl-tRNA at P-site:tRNA at E-site [mitochondrial inner membrane]
Outputs: 55S ribosome:MT-CO1,MT-ND6 mRNA:peptidyl-tRNA:tRNA:MTRF1:GTP [mitochondrial inner membrane]
Where:
  55S ribosome:MT-CO1,MT-ND6 mRNA:peptidyl-tRNA at P-site:tRNA at E-site = complex of Ghost homologue of tRNA, Ghost homologue of poly(A)-MT-CO1 mRNA,poly(A)-MT-ND6 mRNA, peptidyl-tRNA with elongated peptide, 55S ribosome
  55S ribosome:MT-CO1,MT-ND6 mRNA:peptidyl-tRNA:tRNA:MTRF1:GTP = complex of Ghost homologue of poly(A)-MT-CO1 mRNA,poly(A)-MT-ND6 mRNA, Ghost homologue of tRNA, peptidyl-tRNA with elongated peptide, GTP, MTRF1, 55S ribosome
References, PMID: 37141370
Followed by: step 4

4. 55S ribosome:MTRF1 hydrolyzes peptidyl-tRNA bond and GTP is hydrolyzed
Inputs: 55S ribosome:MT-CO1,MT-ND6 mRNA:peptidyl-tRNA:tRNA:MTRF1:GTP [mitochondrial inner membrane]
Outputs: MT-CO1,MT-ND6 [mitochondrial inner membrane] + 55S ribosome:MT-CO1,MT-ND6 mRNA:tRNA [mitochondrial inner membrane] + MTRF1 [mitochondrial matrix] + Pi [mitochondrial matrix] + GDP [mitochondrial matrix]
Where:
  MT-CO1,MT-ND6 = any of COI (COX1), MT-ND6
  55S ribosome:MT-CO1,MT-ND6 mRNA:tRNA = complex of Ghost homologue of tRNA, Ghost homologue of poly(A)-MT-CO1 mRNA,poly(A)-MT-ND6 mRNA, 55S ribosome
References, PMID: 36302763, 38779770, 37141370, 36596788
Followed by: step 5

5. MRRF binds 55S ribosome:mRNA:tRNA
Inputs: 55S ribosome:mRNA:tRNA [mitochondrial inner membrane] + MRRF [mitochondrial matrix]
Outputs: 55S ribosome:mRNA:tRNA:MRRF [mitochondrial inner membrane]
Where:
  55S ribosome:mRNA:tRNA = complex of Ghost homologue of tRNA, 55S ribosome, Ghost homologue of Polyadenylated mitochondrial mRNA
  55S ribosome:mRNA:tRNA:MRRF = complex of Ghost homologue of tRNA, MRRF, 55S ribosome, Ghost homologue of Polyadenylated mitochondrial mRNA
References, PMID: 18782833

6. Hydrolysis of GTP and dissociation of 28S and 39S subunits
Inputs: 55S ribosome:MRRF:GFM2:GTP [mitochondrial inner membrane]
Outputs: 39S ribosomal subunit [mitochondrial inner membrane] + GFM2:GDP [mitochondrial matrix] + Pi [mitochondrial matrix] + MRRF [mitochondrial matrix] + 28S ribosomal subunit [mitochondrial inner membrane]
Enzyme or catalyst: 55S ribosome:MRRF:GFM2:GTP [mitochondrial inner membrane], GTPase activity (active unit: GFM2) (EC 3.6.5.-)
Where:
  55S ribosome:MRRF:GFM2:GTP = complex of GFM2:GTP, MRRF, 55S ribosome
  GFM2:GTP = complex of GFM2, GTP
  GFM2:GDP = complex of GFM2, GDP
References, PMID: 19716793

Members (93): A0A8V0XMD7, CHCHD1, COX1, CYTB, DAP3, ERAL1, GADD45GIP1, GFM2, LOC121107538, MRPL1, MRPL10, MRPL12, MRPL13, MRPL14, MRPL15, MRPL16, MRPL17, MRPL19, MRPL2, MRPL20, MRPL21, MRPL22, MRPL23, MRPL24, MRPL27, MRPL28, MRPL3, MRPL30, MRPL32, MRPL35, MRPL37, MRPL38, MRPL39, MRPL40, MRPL41, MRPL42, MRPL43, MRPL44, MRPL45, MRPL46, MRPL47, MRPL48, MRPL49, MRPL50, MRPL51, MRPL53, MRPL54, MRPL55, MRPL57, MRPL58, MRPS10, MRPS11, MRPS12, MRPS14, MRPS15, MRPS16, MRPS17, MRPS18A, MRPS18C, MRPS2, MRPS21, MRPS22, MRPS23, MRPS24, MRPS25, MRPS26, MRPS27, MRPS30, MRPS31, MRPS33, MRPS34, MRPS35, MRPS36, MRPS5, MRPS6, MRPS7, MRPS9, MRRF, MT-ATP6, MT-CO2, MT-CO3, MT-ND1, MT-ND3, MT-ND4, MT-ND4L, MT-ND6, MTRF1, MTRF1L, ND2, ND5, OXA1L, PTCD3, TPD52